Phospholipid metabolism in Thiobacillus denitrificans

Class: Lipid metabolism. Proteins placed by automatic annotation (unreviewed entries).

Member: acyl phosphate:glycerol-3-phosphate acyltransferase (EC 2.3.1.275). Genes: plsY (ABW22_04200, A0A106BRS1)
  an acyl phosphate + sn-glycerol 3-phosphate = a 1-acyl-sn-glycero-3-phosphate + phosphate [RHEA:34075]
Member: phosphate acyltransferase (EC 2.3.1.274). Genes: plsX (ABW22_03085, A0A106BSU4)
  a fatty acyl-[ACP] + phosphate = an acyl phosphate + holo-[ACP] [RHEA:42292]
